RNA processing > pre-mRNA splicing > U2-type-intron-specific major spliceosome > U2 small nuclear ribonucleoprotein particle (snRNP) > splicing factor 3A complex > component SF3A1
Asparagus officinalis, MapMan bin assignment (PLAZA 5.0)

Identifier: 16.2.1.2.3.1
Parent bin: RNA processing > pre-mRNA splicing > U2-type-intron-specific major spliceosome > U2 small nuclear ribonucleoprotein particle (snRNP) > splicing factor 3A complex

Genes assigned to this bin (1):
- evm.TU.AsparagusV1_03.181.V1.1
